O-Antigen nucleotide sugar biosynthesis - Dolichospermum heterosporum
KEGG pathway dht00541
Organism: Dolichospermum heterosporum (Prokaryotes > Bacteria > Cyanobacteriota > Dolichospermum)
The steps and any description are KEGG's general ones. This genome's genes are matched to them by orthology.
Only part of this genome's gene assignments is listed here.
Class: Metabolism > Glycan biosynthesis and metabolism

dTDP-L-Rha biosynthesis, Glc-1P => dTDP-L-Rha (module M00793, complete in this genome):
Step 1: D-Glucose 1-phosphate => dTDP-glucose. Reaction R02328.
Step 2: dTDP-glucose => dTDP-4-oxo-6-deoxy-D-glucose. dTDP-glucose <=> dTDP-4-oxo-6-deoxy-D-glucose + H2O (R06513, EC 4.2.1.46). Catalysed by dTDP-glucose 4,6-dehydratase: rfbB (NG743_09155).
Step 3: dTDP-4-oxo-6-deoxy-D-glucose <=> dTDP-4-dehydro-beta-L-rhamnose (R06514, EC 5.1.3.13). Catalysed by dTDP-4-dehydrorhamnose 3,5-epimerase: rfbC (NG743_11860), rfbC (NG743_16530).
Step 4: dTDP-4-dehydro-beta-L-rhamnose => dTDP-L-rhamnose. dTDP-L-rhamnose + NADP+ <=> dTDP-4-dehydro-beta-L-rhamnose + NADPH + H+ (R02777, EC 1.1.1.133). Catalysed by dTDP-4-dehydrorhamnose reductase: rfbD (NG743_16525).

GDP-DDmanHep biosynthesis, sedoheptulose-7P => GDP-DDmanHep (module M01028, partly present):
Step 1: Sedoheptulose 7-phosphate <=> D-glycero-alpha-D-manno-Heptose 7-phosphate (R09769, EC 5.3.1.28). Catalysed by D-sedoheptulose 7-phosphate isomerase: NG743_22390.
Step 2: D-glycero-alpha-D-manno-Heptose 7-phosphate => D-glycero-alpha-D-manno-Heptose 1,7-bisphosphate. Reaction R09770.
Step 3: D-glycero-alpha-D-manno-Heptose 1,7-bisphosphate => D-glycero-alpha-D-manno-Heptose 1-phosphate. D-glycero-alpha-D-manno-Heptose 1,7-bisphosphate + H2O <=> D-glycero-alpha-D-manno-Heptose 1-phosphate + Orthophosphate (R09771, EC 3.1.3.83). Catalysed by D-glycero-D-manno-heptose 1,7-bisphosphate phosphatase: gmhB (NG743_22425).
Step 4: D-glycero-alpha-D-manno-Heptose 1-phosphate => GDP-D-glycero-alpha-D-manno-heptose. Reaction R09772.

Further reactions:
  UDP-N-acetyl-alpha-D-glucosamine => UDP-2-acetamido-2,6-dideoxy-beta-L-arabino-hexos-4-ulose. UDP-N-acetyl-alpha-D-glucosamine <=> UDP-2-acetamido-2,6-dideoxy-beta-L-arabino-hexos-4-ulose + H2O (R09697, EC 4.2.1.115). Catalysed by UDP-N-acetylglucosamine 4,6-dehydratase: pseB (NG743_17085).
  Pseudaminic acid => CMP-pseudaminic acid. Pseudaminic acid + CTP <=> CMP-pseudaminic acid + Diphosphate (R09843, EC 2.7.7.81). Catalysed by pseudaminic acid cytidylyltransferase: pseF (NG743_17065).
  Sedoheptulose 7-phosphate <=> D-glycero-beta-D-manno-Heptose 7-phosphate (R05645, EC 5.3.1.28). Catalysed by D-sedoheptulose 7-phosphate isomerase: NG743_22390.
  D-glycero-beta-D-manno-Heptose 1,7-bisphosphate => D-glycero-beta-D-manno-Heptose 1-phosphate. D-glycero-beta-D-manno-Heptose 1,7-bisphosphate + H2O <=> D-glycero-beta-D-manno-Heptose 1-phosphate + Orthophosphate (R05647, EC 3.1.3.82). Catalysed by D-glycero-D-manno-heptose 1,7-bisphosphate phosphatase: gmhB.
  D-Glucose 1-phosphate <=> CDP-glucose. CTP + D-Glucose 1-phosphate <=> Diphosphate + CDP-glucose (R00956, EC 2.7.7.33). Catalysed by glucose-1-phosphate cytidylyltransferase: rfbF (NG743_11830).
  CDP-3,6-dideoxy-D-glucose <=> CDP-3,6-dideoxy-D-mannose (R04266, EC 5.1.3.10). Catalysed by CDP-paratose 2-epimerase: NG743_12995.
  GDP-mannose => GDP-4-dehydro-6-deoxy-D-mannose. GDP-mannose <=> GDP-4-dehydro-6-deoxy-D-mannose + H2O (R00888, EC 4.2.1.47). Catalysed by GDPmannose 4,6-dehydratase: gmd (NG743_10655).
  UDP-N-acetyl-alpha-D-glucosamine <=> UDP-N-acetyl-D-mannosamine (R00420, EC 5.1.3.14). Catalysed by UDP-N-acetylglucosamine 2-epimerase (non-hydrolysing): wecB (NG743_16780).
  D-Mannose 1-phosphate <=> GDP-mannose. GTP + D-Mannose 1-phosphate <=> Diphosphate + GDP-mannose (R00885, EC 2.7.7.13). Catalysed by mannose-1-phosphate guanylyltransferase: NG743_24720; mannose-1-phosphate guanylyltransferase: NG743_03360; mannose-1-phosphate guanylyltransferase / phosphomannomutase: NG743_14630.
  N-Acetyl-alpha-D-glucosamine 1-phosphate => UDP-N-acetyl-alpha-D-glucosamine. UTP + N-Acetyl-alpha-D-glucosamine 1-phosphate <=> Diphosphate + UDP-N-acetyl-alpha-D-glucosamine (R00416, EC 2.7.7.23). Catalysed by bifunctional UDP-N-acetylglucosamine pyrophosphorylase / glucosamine-1-phosphate N-acetyltransferase: glmU (NG743_02760).

Modules complete in this genome:
  dTDP-L-Rha biosynthesis, Glc-1P => dTDP-L-Rha (M00793)
